# Carbon fixation in photosynthetic organisms - Mollisia scopiformis
KEGG pathway psco00710
Organism: Mollisia scopiformis (Eukaryotes > Fungi > Ascomycetes > Leotiomycetes)
The steps and any description are KEGG's general ones. This genome's genes are matched to them by orthology.
Class: Metabolism > Energy metabolism

Reductive pentose phosphate cycle (Calvin cycle) (module M00165, partly present):
1) CO2 + D-Ribulose 1,5-bisphosphate => 3-Phospho-D-glycerate. Reaction R00024. No gene is listed for this step.
2) 3-Phospho-D-glycerate => 3-Phospho-D-glyceroyl phosphate. ATP + 3-Phospho-D-glycerate <=> ADP + 3-Phospho-D-glyceroyl phosphate (R01512, EC 2.7.2.3). Catalysed by phosphoglycerate kinase: LY89DRAFT_682090.
3) 3-Phospho-D-glyceroyl phosphate => D-Glyceraldehyde 3-phosphate. D-Glyceraldehyde 3-phosphate + Orthophosphate + NAD+ <=> 3-Phospho-D-glyceroyl phosphate + NADH + H+ (R01061, EC 1.2.1.12). Catalysed by glyceraldehyde 3-phosphate dehydrogenase (phosphorylating): LY89DRAFT_701533.
4) D-Glyceraldehyde 3-phosphate <=> Glycerone phosphate (R01015, EC 5.3.1.1). Catalysed by triosephosphate isomerase (TIM): LY89DRAFT_64863, LY89DRAFT_694353.
5) D-Glyceraldehyde 3-phosphate + Glycerone phosphate => D-Fructose 1,6-bisphosphate. D-Fructose 1,6-bisphosphate <=> Glycerone phosphate + D-Glyceraldehyde 3-phosphate (R01068, EC 4.1.2.13). Catalysed by fructose-bisphosphate aldolase, class II: LY89DRAFT_486003, LY89DRAFT_616898, LY89DRAFT_691296, LY89DRAFT_774920.
6) D-Fructose 1,6-bisphosphate => D-Fructose 6-phosphate. D-Fructose 1,6-bisphosphate + H2O <=> D-Fructose 6-phosphate + Orthophosphate (R00762, EC 3.1.3.11). Catalysed by fructose-1,6-bisphosphatase I: LY89DRAFT_575905.
7) D-Fructose 6-phosphate + D-Glyceraldehyde 3-phosphate <=> D-Erythrose 4-phosphate + D-Xylulose 5-phosphate (R01067, EC 2.2.1.1). Catalysed by transketolase: LY89DRAFT_38893, LY89DRAFT_777712.
8) D-Erythrose 4-phosphate + Glycerone phosphate => Sedoheptulose 1,7-bisphosphate. Sedoheptulose 1,7-bisphosphate <=> Glycerone phosphate + D-Erythrose 4-phosphate (R01829, EC 4.1.2.13). Catalysed by fructose-bisphosphate aldolase, class II: LY89DRAFT_486003, LY89DRAFT_616898, LY89DRAFT_691296, LY89DRAFT_774920.
9) From the product of step 7: D-Erythrose 4-phosphate + D-Fructose 6-phosphate => Sedoheptulose 7-phosphate + D-Glyceraldehyde 3-phosphate. Sedoheptulose 7-phosphate + D-Glyceraldehyde 3-phosphate <=> D-Erythrose 4-phosphate + D-Fructose 6-phosphate (R08575, EC 2.2.1.2). Catalysed by transaldolase: LY89DRAFT_583851, LY89DRAFT_676125.
10) From the product of step 8: Sedoheptulose 1,7-bisphosphate => Sedoheptulose 7-phosphate. Reaction R01845. No gene is listed for this step.
11) Sedoheptulose 7-phosphate + D-Glyceraldehyde 3-phosphate <=> D-Ribose 5-phosphate + D-Xylulose 5-phosphate (R01641, EC 2.2.1.1). Catalysed by transketolase: LY89DRAFT_38893, LY89DRAFT_777712.
12) D-Ribose 5-phosphate <=> D-Ribulose 5-phosphate (R01056, EC 5.3.1.6). Catalysed by ribose 5-phosphate isomerase A: LY89DRAFT_602331; ribose 5-phosphate isomerase B: LY89DRAFT_684846.
13) From the product of step 11: D-Xylulose 5-phosphate => D-Ribulose 5-phosphate. D-Ribulose 5-phosphate <=> D-Xylulose 5-phosphate (R01529, EC 5.1.3.1). Catalysed by ribulose-phosphate 3-epimerase: LY89DRAFT_700440.
14) D-Ribulose 5-phosphate => D-Ribulose 1,5-bisphosphate. Reaction R01523. No gene is listed for this step.

C4-dicarboxylic acid cycle, phosphoenolpyruvate carboxykinase type (module M00170, partly present):
1) Phosphoenolpyruvate => Oxaloacetate. Reaction R00345. No gene is listed for this step.
2) Oxaloacetate <=> L-Aspartate. L-Aspartate + 2-Oxoglutarate <=> Oxaloacetate + L-Glutamate (R00355, EC 2.6.1.1). Catalysed by aspartate aminotransferase, cytoplasmic: LY89DRAFT_586788, LY89DRAFT_636034; aspartate aminotransferase, mitochondrial: LY89DRAFT_784954.
3) L-Aspartate <=> Oxaloacetate. Reaction R00355 (LY89DRAFT_586788, LY89DRAFT_636034, LY89DRAFT_784954), as in step 2 of module M00170.
4) Oxaloacetate => Phosphoenolpyruvate. ATP + Oxaloacetate <=> ADP + Phosphoenolpyruvate + CO2 (R00341, EC 4.1.1.49). Catalysed by phosphoenolpyruvate carboxykinase (ATP): LY89DRAFT_573506.

Further reactions:
  Oxaloacetate => (S)-Malate. (S)-Malate + NAD+ <=> Oxaloacetate + NADH + H+ (R00342, EC 1.1.1.37). Catalysed by malate dehydrogenase: LY89DRAFT_682903, LY89DRAFT_749006.
  Pyruvate <=> L-Alanine. L-Alanine + 2-Oxoglutarate <=> Pyruvate + L-Glutamate (R00258, EC 2.6.1.2). Catalysed by alanine transaminase: LY89DRAFT_756619.
  (S)-Malate <=> Pyruvate + CO2. (S)-Malate + NADP+ <=> Pyruvate + CO2 + NADPH + H+ (R00216, EC 1.1.1.40). Catalysed by malate dehydrogenase (oxaloacetate-decarboxylating)(NADP+): LY89DRAFT_581168, LY89DRAFT_682795.
